Menaquinone biosynthesis in Aminomonas paucivorans DSM 12260

Class: Quinol/quinone metabolism. Proteins placed by automatic annotation (unreviewed entries).

Other members. Genes: Apau_2297 (E3CZS2)
